Pathway: Phosphotransferase system (PTS) - Vibrio gazogenes
KEGG pathway vga02060
Organism: Vibrio gazogenes (Prokaryotes > Bacteria > other Gammaproteobacteria > Vibrio)
Projected from a reference pathway through KEGG orthologs, so not all of it need apply to this organism.
Class: Environmental Information Processing > Membrane transport

[Interactions and regulation (reference wiring, genes placed by orthology)]
  Key: -> activation, -| inhibition, => induced expression, =| repressed expression, --- binding, -+- dissociation, ..> indirect effect, -/- lost interaction, ... state change.
  BSQ33_13685 [ptsI] -> BSQ33_13690 [ptsH] (phosphorylation)
  BSQ33_13690 [ptsH] -> the complex of BSQ33_13680 [crr] + BSQ33_14250 [ptsG]; BSQ33_14745 [nagE]; the complex of BSQ33_06095 [malX] + BSQ33_13680 [crr]; BSQ33_02900 [scrA]; BSQ33_06020 [bglF] group (BSQ33_06020 [bglF], BSQ33_13100 [bglF], BSQ33_15910 [bglF], BSQ33_15915 [bglF], BSQ33_11010 [bglF]); the complex of BSQ33_21375 [ascF] + BSQ33_13680 [crr]; the complex of BSQ33_13545 [treB] + BSQ33_13680 [crr]; BSQ33_13680 [crr]; the complex of BSQ33_15965 [celB]/BSQ33_09425 [celB]/BSQ33_09415 [celB] + BSQ33_15970 [celA]/BSQ33_09420 [celA] + BSQ33_15975 [celC]/BSQ33_09435 [celC]; BSQ33_20280 [mtlA]; the complex of BSQ33_18670 [srlE]/BSQ33_18705 [srlE] + BSQ33_18700 [srlB]/BSQ33_18665 [srlB] + srlA; the complex of BSQ33_13150 [ulaA]/BSQ33_15405 [ulaA] + cmtB/BSQ33_13135 [ulaC]/BSQ33_12920 [ulaC] + BSQ33_13155 [ulaB]/BSQ33_12925 [ulaB]/BSQ33_15400 [ulaB] (phosphorylation)
  The complex of BSQ33_13680 [crr] + BSQ33_14250 [ptsG] is linked to D-Glucose 6-phosphate (relation type not given)
  BSQ33_14745 [nagE] is linked to N-Acetyl-D-glucosamine 6-phosphate (relation type not given)
  The complex of BSQ33_06095 [malX] + BSQ33_13680 [crr] is linked to Maltose 6'-phosphate/D-Glucose 6-phosphate (relation type not given)
  BSQ33_06020 [bglF] group is linked to Arbutin 6-phosphate/Salicin 6-phosphate (relation type not given)
  BSQ33_02900 [scrA] is linked to Sucrose 6-phosphate (relation type not given)
  The complex of BSQ33_21375 [ascF] + BSQ33_13680 [crr] is linked to Arbutin 6-phosphate/Salicin 6-phosphate/6-Phospho-beta-D-glucosyl-(1,4)-D-glucose (relation type not given)
  BSQ33_13680 [crr] is linked to N-Acetylmuramic acid 6-phosphate (relation type not given)
  The complex of BSQ33_13545 [treB] + BSQ33_13680 [crr] is linked to alpha,alpha'-Trehalose 6-phosphate (relation type not given)
  The complex of BSQ33_18670 [srlE]/BSQ33_18705 [srlE] + BSQ33_18700 [srlB]/BSQ33_18665 [srlB] + srlA is linked to Sorbitol 6-phosphate (relation type not given)
  BSQ33_20280 [mtlA] is linked to D-Mannitol 1-phosphate (relation type not given)
  The complex of BSQ33_13150 [ulaA]/BSQ33_15405 [ulaA] + cmtB/BSQ33_13135 [ulaC]/BSQ33_12920 [ulaC] + BSQ33_13155 [ulaB]/BSQ33_12925 [ulaB]/BSQ33_15400 [ulaB] is linked to L-Ascorbate 6-phosphate (relation type not given)
  The complex of BSQ33_15965 [celB]/BSQ33_09425 [celB]/BSQ33_09415 [celB] + BSQ33_15970 [celA]/BSQ33_09420 [celA] + BSQ33_15975 [celC]/BSQ33_09435 [celC] is linked to N,N'-Diacetylchitobiose 6'-phosphate/6-Phospho-beta-D-glucosyl-(1,4)-D-glucose (relation type not given)
  BSQ33_13685 [ptsI] -> BSQ33_18035 [fruB]/BSQ33_13690 [ptsH] (phosphorylation)
  BSQ33_18035 [fruB]/BSQ33_13690 [ptsH] -> BSQ33_18265 [fruA] group (BSQ33_18265 [fruA], BSQ33_18045 [fruA], BSQ33_18270 [fruAb], BSQ33_12940 [fruAb], BSQ33_18275 [fruB], BSQ33_18280 [fruB]) (phosphorylation)
  D-Glucose is linked to the complex of BSQ33_13680 [crr] + BSQ33_14250 [ptsG] (relation type not given)
  BSQ33_18040 [fruK] is linked to beta-D-Fructose 1,6-bisphosphate (relation type not given)
  N-Acetyl-D-glucosamine is linked to BSQ33_14745 [nagE] (relation type not given)
  Maltose/D-Glucose is linked to the complex of BSQ33_06095 [malX] + BSQ33_13680 [crr] (relation type not given)
  BSQ33_12100 [ptsP] -> BSQ33_10890 [ptsO] (phosphorylation)
  BSQ33_10890 [ptsO] -> BSQ33_12945 [ptsN]/BSQ33_10900 [ptsN] (phosphorylation)
  Sucrose is linked to BSQ33_02900 [scrA] (relation type not given)
  Arbutin/Salicin is linked to BSQ33_06020 [bglF] group (relation type not given)
  Arbutin/Salicin/Cellobiose is linked to the complex of BSQ33_21375 [ascF] + BSQ33_13680 [crr] (relation type not given)
  Nitrogen is linked to BSQ33_12945 [ptsN]/BSQ33_10900 [ptsN] (relation type not given)
  alpha,alpha-Trehalose is linked to the complex of BSQ33_13545 [treB] + BSQ33_13680 [crr] (relation type not given)
  N-Acetylmuramate is linked to BSQ33_13680 [crr] (relation type not given)
  D-Sorbitol is linked to the complex of BSQ33_18670 [srlE]/BSQ33_18705 [srlE] + BSQ33_18700 [srlB]/BSQ33_18665 [srlB] + srlA (relation type not given)
  Mannitol is linked to BSQ33_20280 [mtlA] (relation type not given)
  Ascorbate is linked to the complex of BSQ33_13150 [ulaA]/BSQ33_15405 [ulaA] + cmtB/BSQ33_13135 [ulaC]/BSQ33_12920 [ulaC] + BSQ33_13155 [ulaB]/BSQ33_12925 [ulaB]/BSQ33_15400 [ulaB] (relation type not given)
  Cellobiose/Chitobiose is linked to the complex of BSQ33_15965 [celB]/BSQ33_09425 [celB]/BSQ33_09415 [celB] + BSQ33_15970 [celA]/BSQ33_09420 [celA] + BSQ33_15975 [celC]/BSQ33_09435 [celC] (relation type not given)

[Genes]
  BSQ33_13685: phosphoenolpyruvate--protein phosphotransferase [K08483; EC 2.7.3.9]
  BSQ33_13690: PTS sugar transporter [K02784]
  BSQ33_13680: PTS glucose transporter subunit IIA [K02777; EC 2.7.1.-]
  BSQ33_14250: PTS glucose transporter subunit IIBC [K02779; EC 2.7.1.199]
  BSQ33_14745: PTS N-acetyl-D-glucosamine transporter [K02804; EC 2.7.1.193]
  BSQ33_06095: PTS glucose transporter subunit IIB [K02791; EC 2.7.1.199, 2.7.1.208]
  BSQ33_02900: PTS maltose transporter subunit IIBC [K02810; EC 2.7.1.211]
  BSQ33_06020: hypothetical protein [K02757; EC 2.7.1.-]
  BSQ33_13100: hypothetical protein [K02757; EC 2.7.1.-]
  BSQ33_15910: PTS beta-glucoside transporter subunit EIIBCA [K02757; EC 2.7.1.-]
  BSQ33_15915: hypothetical protein [K02757; EC 2.7.1.-]
  BSQ33_11010: PTS beta-glucoside transporter subunit IIABC [K02757; EC 2.7.1.-]
  BSQ33_21375: PTS cellobiose/arbutin/salicin transporter subunit IIBC [K02753; EC 2.7.1.-]
  BSQ33_13545: PTS trehalose transporter subunit IIBC [K02819; EC 2.7.1.201]
  BSQ33_20280: PTS mannitol transporter subunit IICBA [K02800; EC 2.7.1.197]
  BSQ33_15975: PTS lactose/cellobiose transporter subunit IIA [K02759; EC 2.7.1.196, 2.7.1.205]
  BSQ33_09435: PTS lactose/cellobiose transporter subunit IIA [K02759; EC 2.7.1.196, 2.7.1.205]
  BSQ33_15970: PTS sugar transporter subunit IIB [K02760; EC 2.7.1.196, 2.7.1.205]
  BSQ33_09420: PTS sugar transporter subunit IIB [K02760; EC 2.7.1.196, 2.7.1.205]
  BSQ33_15965: PTS cellbiose transporter subunit IIC [K02761]
  BSQ33_09425: PTS cellobiose transporter subunit IIC [K02761]
  BSQ33_09415: PTS cellobiose transporter subunit IIC [K02761]
  BSQ33_18700: PTS glucitol/sorbitol transporter subunit IIA [K02781; EC 2.7.1.198]
  BSQ33_18665: PTS sorbitol transporter subunit IIA [K02781; EC 2.7.1.198]
  BSQ33_18670: PTS sorbitol transporter subunit IIB [K02782; EC 2.7.1.198]
  BSQ33_18705: PTS sorbitol transporter subunit IIB [K02782; EC 2.7.1.198]
  srlA (BSQ33_18710): PTS glucitol/sorbitol transporter subunit IIC [K02783]
  srlA (BSQ33_18675): PTS glucitol/sorbitol transporter subunit IIC [K02783]
  BSQ33_13135: hypothetical protein [K02821; EC 2.7.1.194]
  BSQ33_12920: PTS ascorbate-specific transporter subunit IIA [K02821; EC 2.7.1.194]
  cmtB (BSQ33_15395): PTS mannitol transporter subunit IIA [K02821; EC 2.7.1.194]
  BSQ33_13155: PTS lactose transporter subunit IIB [K02822; EC 2.7.1.194]
  BSQ33_12925: PTS ascorbate transporter subunit IIC [K02822; EC 2.7.1.194]
  BSQ33_15400: PTS ascorbate transporter subunit IIB [K02822; EC 2.7.1.194]
  BSQ33_13150: PTS ascorbate transporter subunit IIC [K03475]
  BSQ33_15405: PTS ascorbate transporter subunit IIC [K03475]
  BSQ33_18035: bifunctional PTS fructose transporter subunit IIA/HPr protein [K11183; EC 2.7.1.202]
  BSQ33_18265: PTS fructose transporter subunit IIC [K02770; EC 2.7.1.202]
  BSQ33_18045: PTS fructose transporter subunit EIIBC [K02770; EC 2.7.1.202]
  BSQ33_18270: PTS fructose transporter subunit IIB [K02769; EC 2.7.1.202]
  BSQ33_12940: PTS fructose transporter subunit IIB [K02769; EC 2.7.1.202]
  BSQ33_18275: PTS fructose transporter subunit IIA [K02768; EC 2.7.1.202]
  BSQ33_18280: PTS fructose transporter subunit IIA [K02768; EC 2.7.1.202]
  BSQ33_18040: 1-phosphofructokinase [K00882; EC 2.7.1.56]
  BSQ33_12100: phosphoenolpyruvate--protein phosphotransferase PtsP [K08484; EC 2.7.3.9]
  BSQ33_10890: phosphate ABC transporter permease [K08485]
  BSQ33_12945: hypothetical protein [K02806; EC 2.7.1.-]
  BSQ33_10900: PTS IIA-like nitrogen-regulatory protein PtsN [K02806; EC 2.7.1.-]
